Fe-Mo cofactor biosynthesis in Trinickia symbiotica

Class: Cofactor biosynthesis. Proteins placed by automatic annotation (unreviewed entries).

Other members. Genes: C0Z20_28605 (A0A2N7WP11), C0Z20_28610 (A0A2N7WP25), nifB (C0Z20_28675, A0A2N7WP34)
